L-arabinose degradation via L-ribulose in Actinomadura luteofluorescens

Class: Carbohydrate degradation. Proteins placed by automatic annotation (unreviewed entries).

Sub-pathway: D-xylulose 5-phosphate from L-arabinose (bacterial route)
Step 1 of 3: L-arabinose isomerase (EC 5.3.1.4). Genes: araA (BJY14_008460, A0A7Y9JKE3)
  beta-L-arabinopyranose = L-ribulose [RHEA:14821]
Step 2 of 3: ribulokinase (EC 2.7.1.16). Genes: BJY14_008458 (A0A7Y9ESS9)
  L-ribulose + ATP = L-ribulose 5-phosphate + ADP + H(+) [RHEA:22072]
